pyridoxal 5'-phosphate salvage I in Pelvetia canaliculata
Subsystem of phaeogem Pelvetia canaliculata, a genome-scale metabolic model of Pelvetia canaliculata. It holds 6 reactions and 15 genes.

- ATP + pyridoxine => H+ + ADP + pyridoxine 5'-phosphate in the cytosol. ATP:pyridoxal 5'-phosphotransferase, encoded by P_canaliculata_contig15918_7330_1.
- dioxygen + pyridoxine 5'-phosphate => hydrogen peroxide + pyridoxal 5'-phosphate in the cytosol. Pyridoxine 5-phosphate:oxygen oxidoreductase (deaminating), encoded by (P_canaliculata_contig58_18887_1) or (P_canaliculata_contig15969_7392_1) or (P_canaliculata_contig12109_2750_1) or (P_canaliculata_contig9334_23344_1) or (P_canaliculata_contig4812_17400_1) or (P_canaliculata_contig13298_4244_1) or (P_canaliculata_contig119413_2495_1 and P_canaliculata_contig19_9581_1) or (P_canaliculata_contig45_16822_1) or (P_canaliculata_contig4812_17400_1 and P_canaliculata_contig13298_4244_1) or (P_canaliculata_contig45_16822_1 and P_canaliculata_contig15969_7392_1) or (P_canaliculata_contig119413_2495_1 and P_canaliculata_contig9334_23344_1 and P_canaliculata_contig19_9581_1) or (P_canaliculata_contig50077_17726_1 and P_canaliculata_contig55509_18532_1) or (P_canaliculata_contig1948_9769_1).
- ATP + pyridoxamine => H+ + ADP + pyridoxamine 5'-phosphate in the cytosol. ATP:pyridoxal 5'-phosphotransferase, encoded by P_canaliculata_contig15918_7330_1.
- dioxygen + H2O + pyridoxamine 5'-phosphate => pyridoxal 5'-phosphate + ammonium + hydrogen peroxide in the cytosol. Pyridoxamine-5'-phosphate:oxygen oxidoreductase (deaminating), encoded by (P_canaliculata_contig15969_7392_1) or (P_canaliculata_contig119413_2495_1 and P_canaliculata_contig19_9581_1) or (P_canaliculata_contig4812_17400_1) or (P_canaliculata_contig12109_2750_1) or (P_canaliculata_contig9334_23344_1) or (P_canaliculata_contig13298_4244_1) or (P_canaliculata_contig45_16822_1) or (P_canaliculata_contig4812_17400_1 and P_canaliculata_contig13298_4244_1) or (P_canaliculata_contig45_16822_1 and P_canaliculata_contig15969_7392_1) or (P_canaliculata_contig119413_2495_1 and P_canaliculata_contig9334_23344_1 and P_canaliculata_contig19_9581_1) or (P_canaliculata_contig50077_17726_1 and P_canaliculata_contig55509_18532_1) or (P_canaliculata_contig58_18887_1) or (P_canaliculata_contig1948_9769_1).
- NADP+ + pyridoxine <=> H+ + NADPH + pyridoxal in the cytosol. Pyridoxine:NADP+ 4-oxidoreductase, encoded by (P_canaliculata_contig15033_6339_1) or (P_canaliculata_contig16669_8144_1).
- pyridoxal + ATP => pyridoxal 5'-phosphate + H+ + ADP in the cytosol. ATP:pyridoxal 5'-phosphotransferase, encoded by P_canaliculata_contig15918_7330_1.

Genes: P_canaliculata_contig15969_7392_1, P_canaliculata_contig119413_2495_1, P_canaliculata_contig19_9581_1, P_canaliculata_contig4812_17400_1, P_canaliculata_contig12109_2750_1, P_canaliculata_contig9334_23344_1, P_canaliculata_contig13298_4244_1, P_canaliculata_contig45_16822_1, P_canaliculata_contig50077_17726_1, P_canaliculata_contig55509_18532_1, P_canaliculata_contig58_18887_1, P_canaliculata_contig1948_9769_1, P_canaliculata_contig15918_7330_1, P_canaliculata_contig15033_6339_1, P_canaliculata_contig16669_8144_1